Pathway: Neuroactive ligand-receptor interaction - Bubalus kerabau (carabao)
KEGG pathway bke04080
Organism: Bubalus kerabau (carabao) (Eukaryotes > Animals > Mammals > Artiodactyla)
Genes are placed on KEGG's reference pathway by orthology. The organism may not use every step.
Only part of this genome's gene assignments is listed here.
Class: Environmental Information Processing > Signaling molecules and interaction

## Interactions and regulation (reference wiring, genes placed by orthology)
* Key: -> activation, -| inhibition, => induced expression, =| repressed expression, --- binding, -+- dissociation, ..> indirect effect, -/- lost interaction, ... state change.
* Acetylcholine -> CHRM1 group (CHRM1, CHRM2, CHRM3, CHRM4, CHRM5)
* L-Adrenaline/L-Noradrenaline -> ADRA1A group (ADRA1A, ADRA1B, ADRA1D, ADRA2A, ADRA2B, ADRA2C, ADRB1, ADRB2)
* Dopamine -> DRD1 group (DRD1, DRD2, DRD3, DRD4, DRD5)
* KISS1 -> KISS1R
* POMC -> MC2R/MC3R/MC4R
* F2 -> F2R/F2RL2/F2RL3
* UTS2 -> UTS2R
* AVP -> AVPR1A/AVPR1B
* Anandamide/2-Arachidonoylglycerol -> CNR1/CNR2
* 2-Acetyl-1-alkyl-sn-glycero-3-phosphocholine -> PTAFR
* CRH -> CRHR2
* SLURP1/LYPD6 -> CHRNA1 group (CHRNA1, CHRNA2, CHRNA3, CHRNA4, CHRNA5, CHRNA6, CHRNA9, CHRNA10, CHRNB1, CHRNB2, CHRNB3, CHRNB4, CHRND, CHRNE, CHRNG, 129633733 [CHRNA7])
* N-Acetylaspartylglutamate -> GRIN1 group (GRIN1, GRIN2A, GRIN2C, GRIN2D, GRIN3B)
* 4-Aminobutanoate -> GABRA5 group (GABRA5, GABRA6, GABRA3, GABRA1, GABRA2, GABRA4, GABRB3, GABRB2, GABRD, GABRE, GABRG3, GABRG2, GABRG1, GABRP, GABRR3, GABRQ, 129657830 [GABRB], 129619966 [GABRR])
* Acetylcholine -> CHRNA1 group
* Serotonin -> HTR1E group (HTR1E, HTR1A, HTR1F, HTR1D, HTR1B, HTR2A, HTR2C, HTR2B, HTR5A, HTR6, HTR7, 129647761 [HTR5])
* Histamine -> HRH1/HRH2/HRH3
* PRLH -> PRLHR
* GNRH1 -> GNRHR
* GIP -> GIPR
* GCG -> GCGR
* GCG -> GLP2R
* ATP/UTP/ADP -> P2RX2 group (P2RX2, P2RX3, P2RX4, P2RX5, P2RX7, P2RX6)
* L-Glutamate -> GRIA1 group (GRIA1, GRIA2, GRIA3, GRIA4, GRIK1, GRIK2, GRIK3, GRIK4, GRIK5, GRIN1, GRIN2A, GRIN2C, GRIN2D, GRIN3B)
* L-Aspartate -> GRIA1 group
* L-Cysteate -> GRIA1 group
* L-Homocysteic acid -> GRIA1 group
* APELA -> APLNR
* AGT -> AGTR1/AGTR2
* APLN -> APLNR
* NPY/PPY -> NPY1R group (NPY1R, NPY4R2, NPY5R, GPR83)
* NPB -> NPBWR1
* CGA -> FSHR
* CGA -> LHCGR
* Melatonin -> MTNR1A/MTNR1B
* 1-Acyl-sn-glycerol 3-phosphate -> LPAR4/LPAR1/LPAR2
* GHRH -> GHRHR
* ADCYAP1 -> ADCYAP1R1
* Glycine -> GLRA1/GLRA2/GLRA3
* beta-Alanine -> GLRA1/GLRA2/GLRA3
* Taurine -> GLRA1/GLRA2/GLRA3
* NMB/GRP/129641496 [GRP] -> NMBR/GRPR
* C3 -> C3AR1
* Bombesin -> NMBR/GRPR
* POMC/PDYN -> OPRD1/OPRK1/OPRM1
* Morphine -> OPRD1/OPRK1/OPRM1
* Endomorphin-1/Endomorphin-2 -> OPRD1/OPRK1/OPRM1
* Prostaglandin D2 -> PTGDR
* Prostaglandin E2 -> PTGER1 group (PTGER1, PTGER2, PTGER3, PTGER4)
* Sphingosine 1-phosphate/Sphinganine 1-phosphate -> S1PR1 group (S1PR1, S1PR2, S1PR4, S1PR5)
* Leukotriene B4 -> LTB4R2
* VIP -> VIPR1
* C5 -> C5AR1
* CCK -> CCKAR/CCKBR
* OXT -> OXTR
* SST -> SSTR2/SSTR3/SSTR5
* Prostaglandin F2alpha -> PTGFR
* Prostaglandin I2 -> PTGIR
* Thromboxane A2 -> TBXA2R
* RLN3 -> RXFP1/RXFP3/129633697 [RXFP3]
* L-Glutamate/L-Aspartate/L-Cysteate -> GRM2 group (GRM2, GRM3, GRM4, GRM5, GRM6, GRM8)
* 129651162 [GH] -> GHR
* Cortisol -> NR3C1
* Triiodothyronine/Thyroxine -> THRB
* EDN1 -> EDNRA
* TAC1 -> TACR1
* Adenosine -> ADORA1/ADORA2A/ADORA2B
* ATP/UTP/ADP -> P2RY2 group (P2RY2, P2RY1, P2RY4, LPAR6, LPAR4, P2RY13, 129639577 [P2RY10])
* Leukotriene C4/Leukotriene D4/Leukotriene E4 -> CYSLTR1/CYSLTR2
* 4-Aminobutanoate -> GABBR1/GABBR2/GPR156
* LEP -> LEPR
* 129647442 [PRL] -> PRLR
* Progesterone -> PGRMC2/PGRMC1
* Progesterone -> PGRMC2/PGRMC1

## Genes
* F2 (129627634): coagulation factor II (thrombin) [K01313; EC 3.4.21.5]
* F2R (129620851): coagulation factor II (thrombin) receptor [K03914]
* BDKRB1 (129633950): bradykinin receptor B1 [K03915]
* BDKRB2 (129634239): bradykinin receptor B2 [K03916]
* C3 (129626775): complement component 3 [K03990]
* C5 (129650727): complement component 5 [K03994]
* C3AR1 (129644322): C3a anaphylatoxin chemotactic receptor [K04009]
* C5AR1 (129631930): C5a anaphylatoxin chemotactic receptor 1 [K04010]
* CHRM1 (129652406): muscarinic acetylcholine receptor M1 [K04129]
* CHRM2 (129658659): muscarinic acetylcholine receptor M2 [K04130]
* CHRM3 (129658142): muscarinic acetylcholine receptor M3 [K04131]
* CHRM4 (129628407): muscarinic acetylcholine receptor M4 [K04132]
* CHRM5 (129620558): muscarinic acetylcholine receptor M5 [K04133]
* ADRA1A (129651660): adrenergic receptor alpha-1A [K04135]
* ADRA1B (129637307): adrenergic receptor alpha-1B [K04136]
* ADRA1D (129625656): adrenergic receptor alpha-1D [K04137]
* ADRA2A (129636514): adrenergic receptor alpha-2A [K04138]
* ADRA2B (129622741): adrenergic receptor alpha-2B [K04139]
* ADRA2C (129658151): adrenergic receptor alpha-2C [K04140]
* ADRB1 (129636890): adrenergic receptor beta-1 [K04141]
* ADRB2 (129635180): adrenergic receptor beta-2 [K04142]
* DRD1 (129620827): dopamine receptor D1 [K04144]
* DRD2 (129628019): dopamine receptor D2 [K04145]
* DRD3 (129644839): dopamine receptor D3 [K04146]
* DRD4 (129653537): dopamine receptor D4 [K04147]
* HRH1 (129635435): histamine receptor H1 [K04149]
* HRH2 (129620387): histamine receptor H2 [K04150]
* HRH3 (129625014): histamine receptor H3 [K04151]
* HTR1E (129619986): 5-hydroxytryptamine receptor 1 [K04153]
* HTR1A (129633126): 5-hydroxytryptamine receptor 1 [K04153]
* HTR1F (129644776): 5-hydroxytryptamine receptor 1 [K04153]
* HTR1D (129647938): 5-hydroxytryptamine receptor 1 [K04153]
* HTR1B (129659972): 5-hydroxytryptamine receptor 1 [K04153]
* HTR2A (129624342): 5-hydroxytryptamine receptor 2 [K04157]
* HTR2C (129638528): 5-hydroxytryptamine receptor 2 [K04157]
* HTR2B (129646862): 5-hydroxytryptamine receptor 2 [K04157]
* 129647761: 5-hydroxytryptamine receptor 5 [K04161]
* HTR5A (129659698): 5-hydroxytryptamine receptor 5 [K04161]
* HTR6 (129647109): 5-hydroxytryptamine receptor 6 [K04162]
* HTR7 (129637036): 5-hydroxytryptamine receptor 7 [K04163]
* AGTR1 (129644062): angiotensin II receptor type 1 [K04166]
* AGTR2 (129638540): angiotensin II receptor type 2 [K04167]
* NMBR (129619458): neuromedin B receptor [K04168]
* GRPR (129639551): gastrin-releasing peptide receptor [K04169]
* APLNR (129628570): apelin receptor [K04174]
* CCKAR (129657196): cholecystokinin A receptor [K04194]
* CCKBR (129628283): cholecystokinin B receptor [K04195]
* EDNRA (129630173): endothelin receptor type A [K04197]
* MC2R (129635923): melanocortin 2 receptor [K04200]
* MC3R (129625030): melanocortin 3 receptor [K04201]
* MC4R (129635740): melanocortin 4 receptor [K04202]
* NPY1R (129657146): neuropeptide Y receptor type 1 [K04204]
* NPY4R2 (129641857): neuropeptide Y receptor type 4 [K04206]
* NPY5R (129657145): neuropeptide Y receptor type 5 [K04207]
* GPR83 (129627982): G protein-coupled receptor 83 [K04210]
* NTSR1 (129625011): neurotensin receptor 1 [K04211]
* OPRD1 (129647907): delta-type opioid receptor [K04213]
* OPRK1 (129626677): kappa-type opioid receptor [K04214]
* OPRM1 (129620170): mu-type opioid receptor [K04215]
* SSTR2 (129651100): somatostatin receptor 2 [K04218]
* SSTR3 (129641456): somatostatin receptor 3 [K04219]
* SSTR5 (129638148): somatostatin receptor 5 [K04221]
* TACR1 (129622820): tachykinin receptor 1 [K04222]
* AVPR1A (129641646): arginine vasopressin receptor 1A [K04226]
* AVPR1B (129653891): arginine vasopressin receptor 1B [K04227]
* OXTR (129635206): oxytocin receptor [K04229]
* F2RL2 (129620849): coagulation factor II (thrombin) receptor-like 2 [K04235]
* F2RL3 (129641924): coagulation factor II (thrombin) receptor-like 3 [K04236]
* HCRTR2 (129647650): hypocretin (orexin) receptor 2 [K04239]
* UTS2R (129651154): urotensin 2 receptor [K04241]
* FSHR (129623046): follicle stimulating hormone receptor [K04247]
* LHCGR (129623045): lutropin-choriogonadotropic hormone receptor [K04248]
* PTGER1 (129624715): prostaglandin E receptor 1 [K04258]
* PTGER2 (129620399): prostaglandin E receptor 2 [K04259]
* PTGER3 (129655278): prostaglandin E receptor 3 [K04260]
* PTGER4 (129633338): prostaglandin E receptor 4 [K04261]
* PTGFR (129655229): prostaglandin F receptor [K04262]
* PTGIR (129631405): prostacyclin receptor [K04263]
* TBXA2R (129627713): thromboxane A2 receptor [K04264]
* ADORA1 (129652746): adenosine receptor A1 [K04265]
* ADORA2A (129629623): adenosine receptor A2a [K04266]
* ADORA2B (129649220): adenosine receptor A2b [K04267]
* P2RY2 (129629179): P2Y purinoceptor 2 [K04269]
* P2RY1 (129644016): P2Y purinoceptor 1 [K04270]
* P2RY4 (129640282): P2Y purinoceptor 4 [K04271]
* LPAR6 (129624352): lysophosphatidic acid receptor 6 [K04273]
* 129639577: P2Y purinoceptor 10 [K04274]
* LPAR4 (129639706): lysophosphatidic acid receptor 4 [K04275]
* CNR1 (129619411): cannabinoid receptor 1 [K04277]
* CNR2 (129647054): cannabinoid receptor 2 [K04278]
* PTAFR (129647911): platelet-activating factor receptor [K04279]
* GNRHR (129657932): gonadotropin-releasing hormone receptor [K04280]
* GHSR (129644925): growth hormone secretagogue receptor [K04284]
* MTNR1A (129643158): melatonin receptor type 1A [K04285]
* MTNR1B (129653860): melatonin receptor type 1B [K04286]
* S1PR1 (129655051): sphingosine 1-phosphate receptor 1 [K04288]
* LPAR1 (129650637): lysophosphatidic acid receptor 1 [K04289]
* LPAR2 (129641902): lysophosphatidic acid receptor 2 [K04291]
* S1PR2 (129625664): sphingosine 1-phosphate receptor 2 [K04292]
* S1PR4 (129642086): sphingosine 1-phosphate receptor 4 [K04293]
* S1PR5 (129642038): sphingosine 1-phosphate receptor 5 [K04295]
* LTB4R2 (129620421): leukotriene B4 receptor 2 [K04297]
* RXFP1 (129630336): relaxin family peptide receptor 1 [K04306]
* PRLHR (129636678): prolactin releasing hormone receptor [K04314]
* MCHR1 (129641996): melanin-concentrating hormone receptor 1 [K04320]
* CYSLTR1 (129638854): cysteinyl leukotriene receptor 1 [K04322]
* CYSLTR2 (129624355): cysteinyl leukotriene receptor 2 [K04323]
* PTGDR (129620576): prostaglandin D2 receptor [K04332]
* CRHR2 (129659252): corticotropin releasing hormone receptor 2 [K04579]
* GIPR (129630858): gastric inhibitory polypeptide receptor [K04580]
* GLP2R (129650835): glucagon-like peptide 2 receptor [K04582]
* GCGR (129651141): glucagon receptor [K04583]
* GHRHR (129658569): growth hormone releasing hormone receptor [K04584]
* PTH1R (129635272): parathyroid hormone receptor 1 [K04585]
* PTH2R (129646709): parathyroid hormone receptor 2 [K04586]
* ADCYAP1R1 (129658568): pituitary adenylate cyclase-activating polypeptide type I receptor [K04587]
* SCTR (129647298): secretin receptor [K04588]
* VIPR1 (129635211): vasoactive intestinal peptide receptor 1 [K04589]
* GRM5 (129652686): metabotropic glutamate receptor 5 [K04604]
* GRM2 (129635019): metabotropic glutamate receptor 2 [K04605]
* GRM3 (129658523): metabotropic glutamate receptor 3 [K04606]
* GRM4 (129646030): metabotropic glutamate receptor 4 [K04607]
* GRM6 (129659142): metabotropic glutamate receptor 6 [K04608]
* GRM8 (129659459): metabotropic glutamate receptor 8 [K04610]
* GABBR1 (129645665): gamma-aminobutyric acid type B receptor [K04615]
* GABBR2 (129650299): gamma-aminobutyric acid type B receptor [K04615]
* GPR156 (129643574): gamma-aminobutyric acid type B receptor-like [K04617]
* CHRNA1 (129646264): nicotinic acetylcholine receptor alpha-1 [K04803]
* CHRNA2 (129650392): nicotinic acetylcholine receptor alpha-2 [K04804]
* CHRNA3 (129633684): nicotinic acetylcholine receptor alpha-3 [K04805]
* CHRNA4 (129625008): nicotinic acetylcholine receptor alpha-4 [K04806]
* CHRNA5 (129633685): nicotinic acetylcholine receptor alpha-5 [K04807]
* CHRNA6 (129643932): nicotinic acetylcholine receptor alpha-6 [K04808]
* 129633733: nicotinic acetylcholine receptor alpha-7 [K04809]
* CHRNA9 (129657221): nicotinic acetylcholine receptor alpha-9 [K04810]
* CHRNA10 (129629155): nicotinic acetylcholine receptor alpha-10 [K04811]
* CHRNB1 (129649347): nicotinic acetylcholine receptor beta-1 [K04812]
* CHRNB2 (129654682): nicotinic acetylcholine receptor beta-2 [K04813]
* CHRNB3 (129644593): nicotinic acetylcholine receptor beta-3 [K04814]
* CHRNB4 (129633834): nicotinic acetylcholine receptor beta-4 [K04815]
* CHRND (129647891): nicotinic acetylcholine receptor delta [K04816]
* CHRNE (129649392): nicotinic acetylcholine receptor epsilon [K04817]
* CHRNG (129646879): nicotinic acetylcholine receptor gamma [K04818]
* MCHR2 (129659888): melanin-concentrating hormone receptor 2 [K05054]
* LEPR (129656200): leptin receptor [K05062]
* GHR (129633090): growth hormone receptor [K05080]
* PRLR (129632907): prolactin receptor [K05081]
* GABRA5 (129634082): gamma-aminobutyric acid receptor subunit alpha [K05175]
* GABRA6 (129637643): gamma-aminobutyric acid receptor subunit alpha [K05175]
* GABRA3 (129638838): gamma-aminobutyric acid receptor subunit alpha [K05175]
* GABRA1 (129642280): gamma-aminobutyric acid receptor subunit alpha [K05175]
* GABRA2 (129657073): gamma-aminobutyric acid receptor subunit alpha [K05175]
* GABRA4 (129657829): gamma-aminobutyric acid receptor subunit alpha [K05175]
* GABRB3 (129633798): gamma-aminobutyric acid receptor subunit beta [K05181]
* GABRB2 (129637618): gamma-aminobutyric acid receptor subunit beta [K05181]
* 129657830: gamma-aminobutyric acid receptor subunit beta [K05181]
* GABRD (129654019): gamma-aminobutyric acid receptor subunit delta [K05184]
* GABRE (129639631): gamma-aminobutyric acid receptor subunit epsilon [K05185]
* GABRG3 (129634445): gamma-aminobutyric acid receptor subunit gamma [K05186]
* GABRG2 (129637666): gamma-aminobutyric acid receptor subunit gamma [K05186]
* GABRG1 (129657827): gamma-aminobutyric acid receptor subunit gamma [K05186]
* GABRP (129632942): gamma-aminobutyric acid receptor subunit pi [K05189]
* 129619966: gamma-aminobutyric acid receptor subunit rho [K05190]
* GABRR3 (129644783): gamma-aminobutyric acid receptor subunit rho [K05190]
* GABRQ (129639427): gamma-aminobutyric acid receptor subunit theta [K05192]
* GLRA1 (129631018): glycine receptor alpha-1 [K05193]
* GLRA2 (129638794): glycine receptor alpha-2 [K05194]
* GLRA3 (129649819): glycine receptor alpha-3 [K05195]
* GRIA1 (129636187): glutamate receptor 1 [K05197]
* GRIA2 (129629496): glutamate receptor 2 [K05198]
* GRIA3 (129639599): glutamate receptor 3 [K05199]
* GRIA4 (129628037): glutamate receptor 4 [K05200]
* GRIK1 (129643340): glutamate receptor, ionotropic kainate 1 [K05201]
* GRIK2 (129619894): glutamate receptor, ionotropic kainate 2 [K05202]
* GRIK3 (129655680): glutamate receptor, ionotropic kainate 3 [K05203]
* GRIK4 (129628843): glutamate receptor, ionotropic kainate 4 [K05204]
* GRIK5 (129630927): glutamate receptor, ionotropic kainate 5 [K05205]
* GRIN1 (129623765): glutamate receptor ionotropic, NMDA 1 [K05208]
* GRIN2A (129637392): glutamate receptor ionotropic, NMDA 2A [K05209]
* GRIN2C (129648614): glutamate receptor ionotropic, NMDA 2C [K05211]
* GRIN2D (129630945): glutamate receptor ionotropic, NMDA 2D [K05212]
* GRIN3B (129629185): glutamate receptor ionotropic, NMDA 3B [K05214]
* P2RX2 (129629568): P2X purinoceptor 2 [K05216]
* P2RX3 (129628571): P2X purinoceptor 3 [K05217]
* P2RX4 (129630378): P2X purinoceptor 4 [K05218]
* P2RX5 (129649446): P2X purinoceptor 5 [K05219]
* P2RX7 (129629646): P2X purinoceptor 7 [K05220]
* P2RX6 (129629883): P2X purinoceptor 6 [K05221]
* NMB (129633788): neuromedin B [K05223]
* GRP (129636067): gastrin-releasing peptide [K05224]
* 129641496: gastrin-releasing peptide [K05224]
* APLN (129639494): apelin [K05225]
* CCK (129634976): cholecystokinin [K05226]
* POMC (129622509): proopiomelanocortin [K05228]
* NPY (129658582): neuropeptide Y [K05232]
* PPY (129651188): pancreatic polypeptide [K05234]
* SST (129644889): somatostatin [K05237]
* TAC1 (129658925): tachykinin 1 [K05239]
* AVP (129625691): arginine vasopressin [K05242]
* OXT (129625690): oxytocin-neurophysin 1 [K05243]
* GAL (129653567): galanin [K05244]
* UTS2 (129653097): urotensin 2 [K05248]
* TSHB (129656089): thyrotropin subunit beta [K05251]
* GNRH1 (129650375): gonadotropin-releasing hormone [K05252]
* TRH (129635595): thyrotropin-releasing hormone [K05253]
* CRH (129626731): corticotropin-releasing hormone [K05256]
* GIP (129651281): gastric inhibitory polypeptide [K05258]
* GCG (129647710): glucagon [K05259]
* GHRH (129625080): growth hormone-releasing hormone [K05260]
* ADCYAP1 (129636083): pituitary adenylate cyclase-activating polypeptide [K05262]
* VIP (129619475): vasoactive intestinal peptide [K05264]
* MLNR (129624085): motilin receptor [K05266]
* NPB (129648768): preproneuropeptide B [K05267]
* NPBWR1 (129626429): neuropeptides B/W receptor 1 [K05268]
* PRLH (129656339): prolactin-releasing peptide [K05269]
* LEP (129658631): leptin [K05424]
* 129651162: growth hormone [K05438]
* 129647442: chorionic somatomammotropin hormone 2 [K05439]
* NR3C1 (129634426): glucocorticoid receptor [K05771]
* DRD5 (129657313): dopamine receptor D5 [K05840]
* THRB (129642935): thyroid hormone receptor beta [K08362]
* KISS1R (129642203): KISS1 receptor [K08374]
* P2RY13 (129644030): P2Y purinoceptor 13 [K08388]
* RXFP3 (129633035): relaxin family peptide receptor 3 [K08397]
* 129633697: relaxin family peptide receptor 3 [K08397]
* CGA (129619414): glycoprotein hormones alpha chain [K08522]
* AGT (129622197): angiotensinogen [K09821]
* PDYN (129624998): proenkephalin B (prodynorphin) [K15840]
* EDN1 (129647416): endothelin-1 [K16366]
* PGRMC2 (129629526): membrane-associated progesterone receptor component [K17278]
* PGRMC1 (129639936): membrane-associated progesterone receptor component [K17278]
* RLN3 (129624867): relaxin 3 [K22000]
* KISS1 (129653881): metastasis-suppressor KiSS-1 [K23140]
* SLURP1 (129627285): secreted Ly-6/uPAR-related protein 1 [K23681]
* APELA (129657140): apelin receptor early endogenous ligand [K25355]
* LYPD6 (129646442): Ly-6/uPAR domain-containing protein 6 [K25367]
* GPHA2 (129652360): glycoprotein hormone alpha-2 [K25483]
* GPHB5 (129620637): glycoprotein hormone beta-5 [K25484]
* NMS (129622331): neuromedin S [K25690]
* NPVF (129659334): pro-FMRFamide-related neuropeptide VF [K25692]
* SPX (129641435): spexin [K25694]
